FMN biosynthesis in Winogradskyella ouciana

Class: Cofactor biosynthesis. Proteins placed by automatic annotation (unreviewed entries).

Sub-pathway: FMN from riboflavin (ATP route)
Step 1 of 1: riboflavin kinase (EC 2.7.1.26); FAD synthase (EC 2.7.7.2). Genes: F1003_08425 (A0A7K1GCE0)
  riboflavin + ATP = FMN + ADP + H(+) [RHEA:14357]
  FMN + ATP + H(+) = FAD + diphosphate [RHEA:17237]
